EIF5A hypusination in Schizophyllum amplum

Class: Protein modification. Proteins placed by automatic annotation (unreviewed entries).

Member: deoxyhypusine monooxygenase (EC 1.14.99.29). Genes: LIA1 (BD626DRAFT_112313, A0A550CTQ8)
  [eIF5A protein]-deoxyhypusine + AH2 + O2 = [eIF5A protein]-hypusine + A + H2O [RHEA:14101]
